Organism: Owenweeksia hongkongensis DSM 17368. Proteins placed by automatic annotation (unreviewed entries).

Sub-pathway: pyridoxal 5'-phosphate from pyridoxine 5'-phosphate
Step 1 of 1: pyridoxal 5'-phosphate synthase (EC 1.4.3.5). Genes: pdxH (Oweho_0621, G8R0W5)
  pyridoxine 5'-phosphate + O2 = pyridoxal 5'-phosphate + H2O2 [RHEA:15149]
  pyridoxamine 5'-phosphate + O2 + H2O = pyridoxal 5'-phosphate + H2O2 + NH4(+) [RHEA:15817]

Pathway: pyridoxal 5'-phosphate salvage (cofactor metabolism) in Owenweeksia hongkongensis DSM 17368.
